Organism: Mus musculus (translated from human by orthology)
Evidence: text mining, prediction, high-throughput screens or automatic expansion of pathway diagrams; not curated as such by hand

Text-mined or predicted regulation:
Transcription factors without a cited paper, each regulates transcription of [this gene product]: Ctcf, Rad21, Yy1 [ENCODE-proximal]; Foxp1 [PAZAR, DoRothEA confidence D]

Target: Srp9
Identifier: P49962
Protein name: Signal recognition particle 9 kDa protein